MapMan bin: RNA processing > ribonuclease activities > RNA-dependent RNase P complex > component RPP30/POP2
Species: Schrenkiella parvula
Database: MapMan bin assignment (PLAZA 5.0)
Identifier: 16.6.3.2
Parent bin: RNA processing > ribonuclease activities > RNA-dependent RNase P complex

Genes assigned to this bin (1):
- Sp6g21650
